Vesicle trafficking > post-Golgi trafficking > target membrane fusion > regulation > regulatory ATPase (NSF/SEC18)
Zoysia japonica ssp. nagirizaki, MapMan bin assignment (PLAZA 5.0)

Identifier: 22.3.5.2.4
Parent bin: Vesicle trafficking > post-Golgi trafficking > target membrane fusion > regulation

Genes assigned to this bin (1):
- Zjn_sc00029.1.g05690.1.sm.mkhc
